pyrimidine deoxyribonucleotide phosphorylation

Organism: Oryza barthii
Source: ObarthiiCyc enzyme list, placed on PMN pathways by enzyme name (computationally predicted pathway/genome database)

Steps:
1. ATP + dCMP => ADP + dCDP (EC 2.7.4.25, 2.7.4.14, 2.7.4.13; RXN-7913)
   no enzyme is linked to this step in the database
2. ATP + dCDP => ADP + dCTP (EC 2.7.4.6; DCDPKIN-RXN)
   no enzyme is linked to this step in the database
3. ATP + dTMP => ADP + dTDP (EC 2.7.4.12, 2.7.4.13, 2.7.4.9; DTMPKI-RXN)
   enzyme: dTMP kinase, encoded by OBART05G04180, OBART01G13840, OBART07G23740
4. ATP + dTDP => ADP + dTTP (EC 2.7.4.6; DTDPKIN-RXN)
   no enzyme is linked to this step in the database

Genes (3): OBART05G04180, OBART01G13840, OBART07G23740

Identifier: PWY-7197
Pathway class: Metabolic Clusters; Pyrimidine Nucleotide Salvage
Part of: superpathway of pyrimidine deoxyribonucleoside salvage
Evidence in the reference record: experimental

Summary (from the reference record of this pathway):
General Background Deoxyribonucleotides are synthesised de novo at the diphosphate level through reduction of the 2’-hydroxyl group of the corresponding ribonucleotides (see pyrimidine deoxyribonucleotides de novo biosynthesis I). This reduction is mediated by the key enzyme ribonucleoside-diphosphate reductase. The de novo synthesis of ribonucleotides is very expensive, and organisms have adapted to salvage potential precursors from their environment. Since nucleotides can not be imported into the cell due to the negative charge of the phosphate groups, salvage is limited to free bases and nucleosides. Salvage is very important for many types of organisms and cells. It has been shown that in quiescent or terminally differentiated mammalian cells, resting in the G0 phase, ribonucleotide reductase is not produced due to a block during transcription and the cells rely on salvage for deoxyribonucleotides for DNA repair [PMID 3044582, 1696835]. Similarly, the salvage pathway is the sole provider of deoxyribonucleotides to be used in DNA repair or mitochondrial DNA replication in G1 cells. Studies with the plant Arabidopsis thaliana showed that uracil salvage is necessary for early development [PMID 19563437] and that uridine salvage plays a crucial role in photoassimilate allocation and partioning [PMID 21828290]. The deoxyribonucleosides enter through the cell membrane by facilitated diffusion via a low affinity, high capacity, non-concentrative nucleoside carrier protein with a wide specificity, possessed by almost all animal cells [PMID 3048401]. The next step in the salvage pathway is the phosphorylation of the nucleosides to monophosphates. Once phosphorylation occurs, the nucleotides are trapped intracellularly due to their negative charge. About This Pathway As shown in the pathway pyrimidine deoxyribonucleosides salvage, the deoxyribonucleosides are imported into the cell and phosphorylated by deoxyribonucleoside kinases at the 5' position. The monophosphates are then phosphorylated further to form the triphosphates that are required for DNA synthesis, as described in this pathway. dTMP is phosphorylated to the diphosphate form by a specific dTMP kinase (EC 2.7.4.9), while dCMP is phosphorylated in eukaryotes by the bifunctional UMP/CMP kinase (EC 2.7.4.14) and in prokaryotes by a dedicated (d)CMP kinase (EC 2.7.4.25). Both diphosphates, dUDP and dCDP, are phosphorylated to the triphosphate forms by the broad-substrate range nucleoside-diphosphate kinase (EC 2.7.4.6).
